2792979.9 (emmamglass/bacterialvaginosis_interactions): Methane metabolism
Organism: Gardnerella swidsinskii
3 reactions and 3 genes.
The model file names no subsystems; reactions are grouped by the subsystem or pathway that their identifiers have in BiGG, VMH, KEGG or MetaCyc, so a group may be only a fragment of its pathway.
Identifiers like gva:HMPREF0424_0114 are KEGG genes, often of other species, which seem to stand in for this genome's matching genes.

1. Fructose-Bisphosphate Aldolase, Putative (rxn31335_c), EC 4.1.2.13
   Glycerone-phosphate + Glyceraldehyde3-phosphate <-> D-fructose-1,6-bisphosphate  (cytosol)
   Genes: gva:HMPREF0424_0114

2. 5,10-methylenetetrahydromethanopterin:glycine hydroxymethyltransferase (rxn15964_c), EC 2.1.2.-, 2.1.2.1
   H4MPT + L-Serine <-> 5,10-Methylenetetrahydromethanopterin + H2O + Glycine  (cytosol)
   Genes: emt:CPZ25_004365

3. carbon-monoxide,water:ferredoxin oxidoreductase (rxn33380_c), EC 1.2.7.4
   CO2 + 3 H+ + Reducedferredoxin <-> CO + H2O + Oxidizedferredoxin  (cytosol)
   Genes: cthm:CFE_0172

Genes: gva:HMPREF0424_0114, emt:CPZ25_004365, cthm:CFE_0172